# Protein homeostasis > ubiquitin-proteasome system > ubiquitin-fold protein conjugation > HUB conjugation > ubiquitin-fold protein (HUB)

Organism: Oryza alta
Source: MapMan bin assignment (PLAZA 5.0)

Genes assigned to this bin (3):
- GWHGAZTO010420
- GWHGAZTO035284
- GWHGAZTO019604

Identifier: 19.2.2.4.1
Parent bin: Protein homeostasis > ubiquitin-proteasome system > ubiquitin-fold protein conjugation > HUB conjugation
